Riboflavin metabolism - Halomonas cupida
KEGG pathway hck00740
Organism: Halomonas cupida (Prokaryotes > Bacteria > other Gammaproteobacteria > Halomonas)
Projected from a reference pathway through KEGG orthologs, so not all of it need apply to this organism.
Class: Metabolism > Metabolism of cofactors and vitamins

Riboflavin biosynthesis, plants and bacteria, GTP => riboflavin/FMN/FAD (module M00125, complete in this genome):
Step 1: GTP => 2,5-Diamino-6-(5-phospho-D-ribosylamino)pyrimidin-4(3H)-one. GTP + 4 H2O <=> Formate + 2,5-Diamino-6-(5-phospho-D-ribosylamino)pyrimidin-4(3H)-one + 2 Orthophosphate (R00425, EC 3.5.4.25). Catalysed by GTP cyclohydrolase II: ribA (MRB56_00515); 3,4-dihydroxy 2-butanone 4-phosphate synthase / GTP cyclohydrolase II: ribBA (MRB56_18170).
Step 2: 2,5-Diamino-6-(5-phospho-D-ribosylamino)pyrimidin-4(3H)-one => 5-Amino-6-(5'-phosphoribosylamino)uracil. 2,5-Diamino-6-(5-phospho-D-ribosylamino)pyrimidin-4(3H)-one + H2O <=> 5-Amino-6-(5'-phosphoribosylamino)uracil + Ammonia (R03459, EC 3.5.4.26). Catalysed by diaminohydroxyphosphoribosylaminopyrimidine deaminase / 5-amino-6-(5-phosphoribosylamino)uracil reductase: ribD (MRB56_18175).
Step 3: 5-Amino-6-(5'-phosphoribosylamino)uracil => 5-Amino-6-(5'-phospho-D-ribitylamino)uracil. 5-Amino-6-(5'-phospho-D-ribitylamino)uracil + NADP+ <=> 5-Amino-6-(5'-phosphoribosylamino)uracil + NADPH + H+ (R03458, EC 1.1.1.193). Catalysed by diaminohydroxyphosphoribosylaminopyrimidine deaminase / 5-amino-6-(5-phosphoribosylamino)uracil reductase: ribD.
Step 4: 5-Amino-6-(5'-phospho-D-ribitylamino)uracil => 5-Amino-6-(1-D-ribitylamino)uracil. 5-Amino-6-(5'-phospho-D-ribitylamino)uracil + H2O <=> 5-Amino-6-(1-D-ribitylamino)uracil + Orthophosphate (R07280, EC 3.1.3.104). Catalysed by FMN hydrolase / 5-amino-6-(5-phospho-D-ribitylamino)uracil phosphatase: MRB56_00840.
Step 5: New starting compound: D-Ribulose 5-phosphate => L-3,4-Dihydroxybutan-2-one 4-phosphate. D-Ribulose 5-phosphate <=> L-3,4-Dihydroxybutan-2-one 4-phosphate + Formate (R07281, EC 4.1.99.12). Catalysed by 3,4-dihydroxy 2-butanone 4-phosphate synthase / GTP cyclohydrolase II: ribBA.
Step 6: 5-Amino-6-(1-D-ribitylamino)uracil + L-3,4-Dihydroxybutan-2-one 4-phosphate => 6,7-Dimethyl-8-(D-ribityl)lumazine. 5-Amino-6-(1-D-ribitylamino)uracil + L-3,4-Dihydroxybutan-2-one 4-phosphate <=> 6,7-Dimethyl-8-(D-ribityl)lumazine + 2 H2O + Orthophosphate (R04457, EC 2.5.1.78). Catalysed by 6,7-dimethyl-8-ribityllumazine synthase: ribE (MRB56_18165), MRB56_19175.
Step 7: 6,7-Dimethyl-8-(D-ribityl)lumazine => Riboflavin. 2 6,7-Dimethyl-8-(D-ribityl)lumazine <=> Riboflavin + 5-Amino-6-(1-D-ribitylamino)uracil (R00066, EC 2.5.1.9). Catalysed by riboflavin synthase: MRB56_13015.
Step 8: Riboflavin => FMN. ATP + Riboflavin <=> ADP + FMN (R00549, EC 2.7.1.26). Catalysed by riboflavin kinase / FMN adenylyltransferase: ribF (MRB56_02615).
Step 9: FMN => FAD. ATP + FMN <=> Diphosphate + FAD (R00161, EC 2.7.7.2). Catalysed by riboflavin kinase / FMN adenylyltransferase: ribF.

Further reactions:
  FMN => Riboflavin. FMN + H2O <=> Riboflavin + Orthophosphate (R00548, EC 3.1.3.102). Catalysed by FMN hydrolase / 5-amino-6-(5-phospho-D-ribitylamino)uracil phosphatase: MRB56_00840.
  Reduced FMN => Dimethylbenzimidazole. Reduced FMN + Oxygen <=> Dimethylbenzimidazole + D-Erythrose 4-phosphate + H2O (R09083, EC 1.13.11.79). Catalysed by 5,6-dimethylbenzimidazole synthase: bluB (MRB56_14940).
  Dimethylallyl phosphate + Reduced FMN => Prenylated FMNH2. Dimethylallyl phosphate + Reduced FMN <=> Prenylated FMNH2 + Orthophosphate (R11225, EC 2.5.1.129). Catalysed by flavin prenyltransferase: MRB56_09445.
  Dimethylallyl diphosphate => Dimethylallyl phosphate. Dimethylallyl diphosphate + H2O <=> Dimethylallyl phosphate + Orthophosphate (R12896, EC 3.6.1.-). Catalysed by ADP-ribose diphosphatase: MRB56_17630.
  Prenol => Dimethylallyl phosphate. Prenol + ATP <=> Dimethylallyl phosphate + ADP (R12897, EC 2.7.1.-). Catalysed by hydroxyethylthiazole kinase: thiM (MRB56_22935).

Modules complete in this genome:
  Riboflavin biosynthesis, plants and bacteria, GTP => riboflavin/FMN/FAD (M00125)
